EMBL GEMs Basilea psittacipulmonis DSM 24701: Arginine and proline metabolism
Organism: Basilea psittacipulmonis DSM 24701
23 reactions and 22 genes.
The model file names no subsystems; reactions are grouped by the subsystem or pathway that their identifiers have in BiGG, VMH, KEGG or MetaCyc, so a group may be only a fragment of its pathway.

- N2-Acetyl-L-ornithine + 2-Oxoglutarate <-> N-Acetyl-L-glutamate 5-semialdehyde + L-Glutamate in the cytosol. Acetylornithine transaminase (EC 2.6.1.11), encoded by WP_038497952.1.
- N-Acetyl-L-glutamate 5-semialdehyde + NADP+ + Phosphate <-> N-Acetyl-L-glutamyl 5-phosphate + H+ + NADPH in the cytosol. N-acetyl-g-glutamyl-phosphate reductase (EC 1.2.1.38), encoded by WP_038498879.1.
- N-Acetyl-L-glutamate 5-semialdehyde + H2O -> Acetate + L-Glutamate 5-semialdehyde in the cytosol. N-acetylornithine deacetylase, no gene assigned.
- L-Glutamate 5-semialdehyde -> 1-Pyrroline-5-carboxylate + H+ + H2O in the cytosol. L-glutamate 5-semialdehyde dehydratase (spontaneous), spontaneous (no gene).
- 1-Pyrroline-5-carboxylate + 2 H2O + NAD+ -> L-Glutamate + H+ + NADH in the cytosol. 1-pyrroline-5-carboxylate dehydrogenase (EC 1.5.1.12), encoded by WP_038498707.1.
- Acetyl-CoA + L-Glutamate -> N-Acetyl-L-glutamate + CoA + H+ in the cytosol. N-acetylglutamate synthase (EC 2.3.1.1), encoded by WP_038498637.1 or WP_038499864.1.
- N-Acetyl-L-glutamate + ATP -> N-Acetyl-L-glutamyl 5-phosphate + ADP in the cytosol. Acetylglutamate kinase (EC 2.7.2.8), encoded by WP_038498219.1.
- 1-Pyrroline-5-carboxylate + 2 H+ + NADPH -> NADP+ + L-Proline in the cytosol. Pyrroline-5-carboxylate reductase (EC 1.5.1.2), encoded by WP_038499318.1.
- FAD + L-Proline -> 1-Pyrroline-5-carboxylate + FADH2 + H+ in the cytosol. Proline dehydrogenase (EC 1.5.99.8), encoded by WP_038498707.1.
- S-Adenosyl-L-methionine + H+ -> S-Adenosylmethioninamine + CO2 in the cytosol. Adenosylmethionine decarboxylase (EC 4.1.1.50), no gene assigned.
- S-Adenosylmethioninamine + Putrescine -> 5-Methylthioadenosine + H+ + Spermidine in the cytosol. Spermidine synthase (EC 2.5.1.16), encoded by WP_038499915.1 or WP_077315864.1.
- 5-Methylthioadenosine + H2O -> 5-Methylthio-D-ribose + Adenine in the cytosol. Methylthioadenosine nucleosidase (EC 3.2.2.9), encoded by WP_038497859.1.
- H2O + L-Prolinylglycine -> Glycine + L-Proline in the cytosol. Aminopeptidase (pro-gly), encoded by WP_038499657.1 or WP_038500477.1.
- 2 ATP + L-Glutamine + H2O + Bicarbonate -> 2 ADP + Carbamoyl phosphate + L-Glutamate + 2 H+ + Phosphate in the cytosol. Carbamoyl-phosphate synthase (glutamine-hydrolysing) (EC 6.3.5.5), encoded by WP_038498541.1 or WP_038501401.1 or (WP_038498541.1 and WP_038501401.1).
- Carbamoyl phosphate + Ornithine <-> L-Citrulline + H+ + Phosphate in the cytosol. Ornithine carbamoyltransferase (EC 2.1.3.3), encoded by WP_038499844.1.
- L-Aspartate + ATP + L-Citrulline -> AMP + N(omega)-(L-Arginino)succinate + H+ + Diphosphate in the cytosol. Argininosuccinate synthase (EC 6.3.4.5), encoded by WP_038501229.1.
- N(omega)-(L-Arginino)succinate <-> L-Arginine + Fumarate in the cytosol. Argininosuccinate lyase (EC 4.3.2.1), encoded by WP_038499978.1 or WP_038501229.1.
- L-Arginine + H+ -> Agmatine + CO2 in the cytosol. Arginine decarboxylase (EC 4.1.1.19), encoded by WP_038499081.1.
- Ornithine -> Ammonium + L-Proline in the cytosol. Ornithine cyclodeaminase (EC 4.3.1.12), encoded by WP_038497818.1 or WP_038498031.1.
- 2-Oxoglutarate + Ornithine -> L-Glutamate + L-Glutamate 5-semialdehyde in the cytosol. Ornithine transaminase (EC 2.6.1.13), encoded by WP_038497952.1.
- 2-Oxoglutarate + Putrescine -> 4-Aminobutanal + L-Glutamate in the cytosol. Putrescine Transaminase (EC 2.6.1.82), no gene assigned.
- H2O + NAD+ + Succinic semialdehyde -> 2 H+ + NADH + Succinate in the cytosol. Succinate-semialdehyde dehydrogenase (NAD) (EC 1.2.1.24), encoded by WP_038497689.1.
- H2O + NADP+ + Succinic semialdehyde -> 2 H+ + NADPH + Succinate in the cytosol. Succinate-semialdehyde dehydrogenase (NADP) (EC 1.2.1.79), encoded by WP_038497689.1 or WP_038501228.1.